# Monobactam biosynthesis - Tepiditoga spiralis
KEGG pathway ocy00261
Organism: Tepiditoga spiralis (Prokaryotes > Bacteria > Thermotogota > Tepiditoga)
Derived from the reference map by orthology, which does not show that the pathway is active here.
Class: Metabolism > Biosynthesis of other secondary metabolites

Monobactams are beta-lactam antibiotics containing a monocyclic beta-lactam nucleus, which is structurally different from penicillin and cephalosporin core structures with another fused ring. This diagram shows biosynthesis of nocardicin A, a naturally occurring monobactam, via the pentapeptide formed by condensation of L-4-hydroxyphenylglycine (L-pHPG), L-arginine and L-serine. Other naturally occurring monobactams are also shown but the biosynthetic pathway is not yet fully characterized. Sulfazecin and other 3-aminomonobactamic acid derivatives are derived from serine or threonine, and tabtoxinine-beta-lactam is a phytotoxin. Aztreonam, a synthetic monobactam originally isolated as SQ 26,180 from Chromobacterium violaceum, is the first clinically used monobactam.

[Reactions]
* L-Aspartate => 4-Phospho-L-aspartate. ATP + L-Aspartate <=> ADP + 4-Phospho-L-aspartate (R00480, EC 2.7.2.4). Catalysed by aspartate kinase: OSSY52_04200, OSSY52_09980.
* Pyruvate + L-Aspartate 4-semialdehyde => (2S,4S)-4-Hydroxy-2,3,4,5-tetrahydrodipicolinate. L-Aspartate 4-semialdehyde + Pyruvate <=> (2S,4S)-4-Hydroxy-2,3,4,5-tetrahydrodipicolinate + H2O (R10147, EC 4.3.3.7). Catalysed by 4-hydroxy-tetrahydrodipicolinate synthase: dapA (OSSY52_10010).
* (2S,4S)-4-Hydroxy-2,3,4,5-tetrahydrodipicolinate => 2,3,4,5-Tetrahydrodipicolinate. 2,3,4,5-Tetrahydrodipicolinate + NAD+ + H2O <=> (2S,4S)-4-Hydroxy-2,3,4,5-tetrahydrodipicolinate + NADH + H+ (R04198, EC 1.17.1.8). Catalysed by 4-hydroxy-tetrahydrodipicolinate reductase: dapB (OSSY52_10000).
* (2S,4S)-4-Hydroxy-2,3,4,5-tetrahydrodipicolinate => 2,3,4,5-Tetrahydrodipicolinate. 2,3,4,5-Tetrahydrodipicolinate + NADP+ + H2O <=> (2S,4S)-4-Hydroxy-2,3,4,5-tetrahydrodipicolinate + NADPH + H+ (R04199, EC 1.17.1.8). Catalysed by 4-hydroxy-tetrahydrodipicolinate reductase: dapB.

[Other genes on the map]
* OSSY52_10030: aspartate-semialdehyde dehydrogenase [K00133; EC 1.2.1.11]

[Compounds on the reference map, across all species]
S-Adenosyl-L-methionine; Pyruvate; L-Aspartate; Sulfate; L-Arginine; L-Serine; L-Tyrosine; L-Threonine; Adenylyl sulfate; L-Aspartate 4-semialdehyde; Isonocardicin A; 3-(4-Hydroxyphenyl)pyruvate; Nocardicin E; Nocardicin A; 4-Phospho-L-aspartate; (S)-4-Hydroxymandelate; 4-Hydroxyphenylglyoxylate; 2,3,4,5-Tetrahydrodipicolinate; N-Acetyl-L-2-amino-6-oxopimelate; L-4-Hydroxyphenylglycine; SQ 26180; Nocardicin C; Isonocardicin C; Nocardicin G; (2S,4S)-4-Hydroxy-2,3,4,5-tetrahydrodipicolinate; C20911; C20912; C20913; C20914; C20915; C20916; Tabtoxin; Tabtoxinine-beta-lactam; Isotabtoxin; Tabtoxinine-delta-lactam; N1-Acetyl-tabtoxinine-beta-lactam; Sulfazecin; MM 42842; 3alpha-Hydroxy-3-aminoacylmonobactamic acid

[Related pathways]
* Alanine, aspartate and glutamate metabolism; Glycine, serine and threonine metabolism; Lysine biosynthesis; Phenylalanine, tyrosine and tryptophan biosynthesis
